Pcsk4
Organism: Mus musculus (translated from human by orthology)
Identifier: P29121
Protein name: Proprotein convertase subtilisin/kexin type 4

Regulation collected from pathway and interaction resources:
- Cd47 acts on Pcsk4 [Cellinker; PMID 32589946]